Organism: Elaeis guineensis
Source: MapMan bin assignment (PLAZA 5.0)

Genes assigned to this bin (2):
- p5.00_sc00085_p0043
- p5.00_sc00134_p0042

MapMan bin: Protein homeostasis > autophagy > phagophore expansion > membrane shuttling > ATG9-2-18 membrane-recruiting complex > component ATG9
Identifier: 19.3.3.5.1.1
Parent bin: Protein homeostasis > autophagy > phagophore expansion > membrane shuttling > ATG9-2-18 membrane-recruiting complex
